Pathway: Tyrosine metabolism - Methylogaea oryzae
KEGG pathway moz00350
Organism: Methylogaea oryzae (Prokaryotes > Bacteria > other Gammaproteobacteria > Methylogaea)
The steps and any description are KEGG's general ones. This genome's genes are matched to them by orthology.
Only part of this genome's gene assignments is listed here.
Class: Metabolism > Amino acid metabolism

Reactions
* L-Tyrosine <=> 3-(4-Hydroxyphenyl)pyruvate. L-Tyrosine + 2-Oxoglutarate <=> 3-(4-Hydroxyphenyl)pyruvate + L-Glutamate (R00734, EC 2.6.1.1, 2.6.1.9). Catalysed by aspartate aminotransferase: aspC (MoryE10_08910); histidinol-phosphate aminotransferase: hisC1 (MoryE10_17910), hisC2 (MoryE10_22940).
* 3-(4-Hydroxyphenyl)pyruvate <=> 2-Hydroxy-3-(4-hydroxyphenyl)propenoate (R03342, EC 5.3.2.1). Catalysed by phenylpyruvate tautomerase: MoryE10_18470.
* 3,4-Dihydroxyphenylethyleneglycol <=> 3,4-Dihydroxymandelaldehyde. 3,4-Dihydroxyphenylethyleneglycol + NAD+ <=> 3,4-Dihydroxymandelaldehyde + NADH + H+ (R04880, EC 1.1.1.1). Catalysed by alcohol dehydrogenase: MoryE10_27690.
